One subsystem of 2060067.5 (emmamglass/ProbioticsAndWomensHealth), a genome-scale metabolic model of Chimaeribacter californicus: 3 reactions and 7 genes.
The model file names no subsystems; reactions are grouped by the subsystem or pathway that their identifiers have in BiGG, VMH, KEGG or MetaCyc, so a group may be only a fragment of its pathway.
Gene identifiers with a prefix, such as brx:BH708_16510, appear to be sequence matches in KEGG and can belong to other species.

- Sulfatide + H2O ⇌ Cerebroside + Sulfate + H+ in the cytosol. Sulfatide sulfohydrolase (EC 3.1.6.1, 3.1.6.8), encoded by brx:BH708_16510 or pcay:FRD00_07775 or aalg:AREALGSMS7_03288 or vir:X953_15095.
- LacCer + H2O ⇌ alpha-D-Galactose + Glucocerebroside in the cytosol. R06099 (EC 3.2.1.23), encoded by grc:GI584_08315 or slq:M495_16290.
- Ceramide + H2O ⇌ Sphingoid + Fatty acid in the cytosol. N-Acylsphingosine amidohydrolase (EC 3.5.1.23), encoded by nfr:ERS450000_03561.

Genes: brx:BH708_16510, pcay:FRD00_07775, aalg:AREALGSMS7_03288, vir:X953_15095, grc:GI584_08315, slq:M495_16290, nfr:ERS450000_03561

Subsystem: Sphingolipid metabolism